CTP biosynthesis via salvage pathway in Patiriisocius marinus

Class: Pyrimidine metabolism. Proteins placed by automatic annotation (unreviewed entries).

Sub-pathway: CTP from cytidine
Step 1 of 3: uridine/cytidine kinase (EC 2.7.1.48). Genes: udk (ULMA_11240, A0A5J4IVX7)
  uridine + ATP = UMP + ADP + H(+) [RHEA:16825]
  cytidine + ATP = CMP + ADP + H(+) [RHEA:24674]
